Organism: Vescimonas fastidiosa MM35, genome GCF_018326305.1 (Clostridia); 4 of 7 orthologous groups of one pathway present.

- RidA, Enamine deaminase RidA (COG0251; EC 3.5.99.10): KI236_RS06430 (WP_212820338.1, 128 aa), KI236_RS10690 (WP_212821740.1, 125 aa)
  (1) 2-iminobutanoate + H2O = 2-oxobutanoate + NH4(+). (2) 2-iminopropanoate + H2O = pyruvate + NH4(+)
- NfnB, Malonic semialdehyde reductase (COG0778; EC 1.1.1.298): KI236_RS08625 (WP_212821185.1, 171 aa), KI236_RS11940 (WP_212822216.1, 287 aa)
  3-hydroxypropanoate + NADP(+) = 3-oxopropanoate + NADPH + H(+)
- RutF, NADH-flavin reductase (COG1853; EC 1.5.1.42): KI236_RS11120 (WP_212821883.1, 188 aa)
  FMNH2 + NAD(+) = FMN + NADH + 2 H(+)
- UraA, Xanthine/uracil permease (COG2233): KI236_RS00275 (WP_212818297.1, 447 aa), KI236_RS09105 (WP_212821314.1, 452 aa)
Not found in this genome: SsuD (COG2141), PncA (COG1335), YdfG (COG4221)

Pathway or system: Pyrimidine degradation.
